Malonyl-CoA biosynthesis in Ceratocystis fimbriata CBS 114723

Class: Lipid metabolism. Proteins placed by automatic annotation (unreviewed entries).

Sub-pathway: malonyl-CoA from acetyl-CoA
Step 1 of 1: biotin carboxylase (EC 6.3.4.14); acetyl-CoA carboxylase (EC 6.4.1.2). Genes: cut6 (CFIMG_000505RA, A0A2C5XHY1)
  N(6)-biotinyl-L-lysyl-[protein] + hydrogencarbonate + ATP = N(6)-carboxybiotinyl-L-lysyl-[protein] + ADP + phosphate + H(+) [RHEA:13501]
  hydrogencarbonate + acetyl-CoA + ATP = malonyl-CoA + ADP + phosphate + H(+) [RHEA:11308]
